Organism: Rattus norvegicus (translated from human by orthology)
Evidence: text mining, prediction, high-throughput screens or automatic expansion of pathway diagrams; not curated as such by hand

Text-mined or predicted regulation:
Transcription factors without a cited paper, each regulates transcription of [this gene product]: A0A8I5ZMQ8, A6KC47, Egr1, Ets1, Foxa1, Hnf4a, Tfap2c, Zfp263 [PAZAR, DoRothEA confidence D]

Target: Ttbk1
Identifier: A0A8I5ZQS3